# Metabolism of xenobiotics by cytochrome P450 - Strongylocentrotus purpuratus (purple sea urchin)
KEGG pathway spu00980
Organism: Strongylocentrotus purpuratus (purple sea urchin) (Eukaryotes > Animals > other Deuterostomes > Echinoderms)
The steps and any description are KEGG's general ones. This genome's genes are matched to them by orthology.
Class: Metabolism > Xenobiotics biodegradation and metabolism

Reactions
* (1R,2S)-Naphthalene 1,2-oxide => (1R)-Hydroxy-(2R)-glutathionyl-1,2-dihydronaphthalene. (1R,2S)-Naphthalene 1,2-oxide + Glutathione <=> (1R)-Hydroxy-(2R)-glutathionyl-1,2-dihydronaphthalene (R07002, EC 2.5.1.18). Catalysed by glutathione S-transferase: 100893229, 105436784, 105443894, 115917905, 115918233, 115918827, 115920029, 115926457, 115926743, 115927845, 115927915, 115929465, 574614, 574676, 574739, 578378, 579110, 579729, 579788, 579911, 581044, 581106, 582092, 582141, 583081, 584003, 585297, 587401, 587669, 587692, 587704, 587859, 588398, 588420, 588493, 589095, 589776, 590176, 591076, 591844, 593058, 593074, 593086, 593100, 593456, 753016, 754063, 754437, 756610; prostaglandin-H2 D-isomerase / glutathione transferase: 100888775, 100888935, 100889420, 100892764, 105446747, 115918029, 575696, 580461, 580774, 581551, 581825, 586571, 590986, 592059, 592441, 752853, 754207, 754374, 754707, 764071; glutathione S-transferase P: 115918957, 580662.
* (1R,2S)-Naphthalene 1,2-oxide => 1,2-Dihydronaphthalene-1,2-diol. (1R,2S)-Naphthalene 1,2-oxide + H2O <=> 1,2-Dihydronaphthalene-1,2-diol (R07013, EC 3.3.2.9). Catalysed by microsomal epoxide hydrolase: 105437391, 588166.
* 1,2-Dihydronaphthalene-1,2-diol => Naphthalene-1,2-diol. 1,2-Dihydronaphthalene-1,2-diol + NADP+ <=> Naphthalene-1,2-diol + NADPH + H+ (R07015, EC 1.3.1.20). Catalysed by dihydrodiol dehydrogenase / D-xylose 1-dehydrogenase (NADP): 100891256, 581125, 581189, 583996, 588939.
* (1S,2R)-Naphthalene 1,2-oxide => (1R)-Glutathionyl-(2R)-hydroxy-1,2-dihydronaphthalene. (1S,2R)-Naphthalene 1,2-oxide + Glutathione <=> (1R)-Glutathionyl-(2R)-hydroxy-1,2-dihydronaphthalene (R07003, EC 2.5.1.18). Catalysed by glutathione S-transferase: 100893229, 105436784, 105443894, 115917905, 115918233, 115918827, 115920029, 115926457, 115926743, 115927845, 115927915, 115929465, 574614, 574676, 574739, 578378, 579110, 579729, 579788, 579911, 581044, 581106, 582092, 582141, 583081, 584003, 585297, 587401, 587669, 587692, 587704, 587859, 588398, 588420, 588493, 589095, 589776, 590176, 591076, 591844, 593058, 593074, 593086, 593100, 593456, 753016, 754063, 754437, 756610; prostaglandin-H2 D-isomerase / glutathione transferase: 100888775, 100888935, 100889420, 100892764, 105446747, 115918029, 575696, 580461, 580774, 581551, 581825, 586571, 590986, 592059, 592441, 752853, 754207, 754374, 754707, 764071; glutathione S-transferase P: 115918957, 580662.
* (1S,2R)-Naphthalene 1,2-oxide => (1S)-Hydroxy-(2S)-glutathionyl-1,2-dihydronaphthalene. (1S,2R)-Naphthalene 1,2-oxide + Glutathione <=> (1S)-Hydroxy-(2S)-glutathionyl-1,2-dihydronaphthalene (R07004, EC 2.5.1.18). Catalysed by glutathione S-transferase: 100893229, 105436784, 105443894, 115917905, 115918233, 115918827, 115920029, 115926457, 115926743, 115927845, 115927915, 115929465, 574614, 574676, 574739, 578378, 579110, 579729, 579788, 579911, 581044, 581106, 582092, 582141, 583081, 584003, 585297, 587401, 587669, 587692, 587704, 587859, 588398, 588420, 588493, 589095, 589776, 590176, 591076, 591844, 593058, 593074, 593086, 593100, 593456, 753016, 754063, 754437, 756610; prostaglandin-H2 D-isomerase / glutathione transferase: 100888775, 100888935, 100889420, 100892764, 105446747, 115918029, 575696, 580461, 580774, 581551, 581825, 586571, 590986, 592059, 592441, 752853, 754207, 754374, 754707, 764071; glutathione S-transferase P: 115918957, 580662.
* (1S,2R)-Naphthalene 1,2-oxide => 1,2-Dihydronaphthalene-1,2-diol. (1S,2R)-Naphthalene 1,2-oxide + H2O <=> 1,2-Dihydronaphthalene-1,2-diol (R07014, EC 3.3.2.9). Catalysed by microsomal epoxide hydrolase: 105437391, 588166.
* 1-Nitronaphthalene-7,8-oxide => 1-Nitro-7-hydroxy-8-glutathionyl-7,8-dihydronaphthalene. 1-Nitronaphthalene-7,8-oxide + Glutathione <=> 1-Nitro-7-hydroxy-8-glutathionyl-7,8-dihydronaphthalene (R07023, EC 2.5.1.18). Catalysed by glutathione S-transferase: 100893229, 105436784, 105443894, 115917905, 115918233, 115918827, 115920029, 115926457, 115926743, 115927845, 115927915, 115929465, 574614, 574676, 574739, 578378, 579110, 579729, 579788, 579911, 581044, 581106, 582092, 582141, 583081, 584003, 585297, 587401, 587669, 587692, 587704, 587859, 588398, 588420, 588493, 589095, 589776, 590176, 591076, 591844, 593058, 593074, 593086, 593100, 593456, 753016, 754063, 754437, 756610; prostaglandin-H2 D-isomerase / glutathione transferase: 100888775, 100888935, 100889420, 100892764, 105446747, 115918029, 575696, 580461, 580774, 581551, 581825, 586571, 590986, 592059, 592441, 752853, 754207, 754374, 754707, 764071; glutathione S-transferase P: 115918957, 580662.
* 1-Nitronaphthalene-7,8-oxide => 1-Nitro-7-glutathionyl-8-hydroxy-7,8-dihydronaphthalene. 1-Nitronaphthalene-7,8-oxide + Glutathione <=> 1-Nitro-7-glutathionyl-8-hydroxy-7,8-dihydronaphthalene (R07024, EC 2.5.1.18). Catalysed by glutathione S-transferase: 100893229, 105436784, 105443894, 115917905, 115918233, 115918827, 115920029, 115926457, 115926743, 115927845, 115927915, 115929465, 574614, 574676, 574739, 578378, 579110, 579729, 579788, 579911, 581044, 581106, 582092, 582141, 583081, 584003, 585297, 587401, 587669, 587692, 587704, 587859, 588398, 588420, 588493, 589095, 589776, 590176, 591076, 591844, 593058, 593074, 593086, 593100, 593456, 753016, 754063, 754437, 756610; prostaglandin-H2 D-isomerase / glutathione transferase: 100888775, 100888935, 100889420, 100892764, 105446747, 115918029, 575696, 580461, 580774, 581551, 581825, 586571, 590986, 592059, 592441, 752853, 754207, 754374, 754707, 764071; glutathione S-transferase P: 115918957, 580662.
* 1-Nitronaphthalene-5,6-oxide => 1-Nitro-5-hydroxy-6-glutathionyl-5,6-dihydronaphthalene. 1-Nitronaphthalene-5,6-oxide + Glutathione <=> 1-Nitro-5-hydroxy-6-glutathionyl-5,6-dihydronaphthalene (R07025, EC 2.5.1.18). Catalysed by glutathione S-transferase: 100893229, 105436784, 105443894, 115917905, 115918233, 115918827, 115920029, 115926457, 115926743, 115927845, 115927915, 115929465, 574614, 574676, 574739, 578378, 579110, 579729, 579788, 579911, 581044, 581106, 582092, 582141, 583081, 584003, 585297, 587401, 587669, 587692, 587704, 587859, 588398, 588420, 588493, 589095, 589776, 590176, 591076, 591844, 593058, 593074, 593086, 593100, 593456, 753016, 754063, 754437, 756610; prostaglandin-H2 D-isomerase / glutathione transferase: 100888775, 100888935, 100889420, 100892764, 105446747, 115918029, 575696, 580461, 580774, 581551, 581825, 586571, 590986, 592059, 592441, 752853, 754207, 754374, 754707, 764071; glutathione S-transferase P: 115918957, 580662.
* 1-Nitronaphthalene-5,6-oxide => 1-Nitro-5-glutathionyl-6-hydroxy-5,6-dihydronaphthalene. 1-Nitronaphthalene-5,6-oxide + Glutathione <=> 1-Nitro-5-glutathionyl-6-hydroxy-5,6-dihydronaphthalene (R07026, EC 2.5.1.18). Catalysed by glutathione S-transferase: 100893229, 105436784, 105443894, 115917905, 115918233, 115918827, 115920029, 115926457, 115926743, 115927845, 115927915, 115929465, 574614, 574676, 574739, 578378, 579110, 579729, 579788, 579911, 581044, 581106, 582092, 582141, 583081, 584003, 585297, 587401, 587669, 587692, 587704, 587859, 588398, 588420, 588493, 589095, 589776, 590176, 591076, 591844, 593058, 593074, 593086, 593100, 593456, 753016, 754063, 754437, 756610; prostaglandin-H2 D-isomerase / glutathione transferase: 100888775, 100888935, 100889420, 100892764, 105446747, 115918029, 575696, 580461, 580774, 581551, 581825, 586571, 590986, 592059, 592441, 752853, 754207, 754374, 754707, 764071; glutathione S-transferase P: 115918957, 580662.
* 1-Nitronaphthalene-5,6-oxide => 1-Nitro-5,6-dihydroxy-dihydronaphthalene. 1-Nitronaphthalene-5,6-oxide + H2O <=> 1-Nitro-5,6-dihydroxy-dihydronaphthalene (R07027, EC 3.3.2.9). Catalysed by microsomal epoxide hydrolase: 105437391, 588166.
* Bromobenzene-3,4-oxide => 3,4-Dihydro-3-hydroxy-4-S-glutathionyl bromobenzene. Bromobenzene-3,4-oxide + Glutathione <=> 3,4-Dihydro-3-hydroxy-4-S-glutathionyl bromobenzene (R07069, EC 2.5.1.18). Catalysed by glutathione S-transferase: 100893229, 105436784, 105443894, 115917905, 115918233, 115918827, 115920029, 115926457, 115926743, 115927845, 115927915, 115929465, 574614, 574676, 574739, 578378, 579110, 579729, 579788, 579911, 581044, 581106, 582092, 582141, 583081, 584003, 585297, 587401, 587669, 587692, 587704, 587859, 588398, 588420, 588493, 589095, 589776, 590176, 591076, 591844, 593058, 593074, 593086, 593100, 593456, 753016, 754063, 754437, 756610; prostaglandin-H2 D-isomerase / glutathione transferase: 100888775, 100888935, 100889420, 100892764, 105446747, 115918029, 575696, 580461, 580774, 581551, 581825, 586571, 590986, 592059, 592441, 752853, 754207, 754374, 754707, 764071; glutathione S-transferase P: 115918957, 580662.
* Bromobenzene-3,4-oxide => Bromobenzene-3,4-dihydrodiol. Bromobenzene-3,4-oxide + H2O <=> Bromobenzene-3,4-dihydrodiol (R07071, EC 3.3.2.9). Catalysed by microsomal epoxide hydrolase: 105437391, 588166.
* Bromobenzene-2,3-oxide => 2,3-Dihydro-2-S-glutathionyl-3-hydroxy bromobenzene. Bromobenzene-2,3-oxide + Glutathione <=> 2,3-Dihydro-2-S-glutathionyl-3-hydroxy bromobenzene (R07070, EC 2.5.1.18). Catalysed by glutathione S-transferase: 100893229, 105436784, 105443894, 115917905, 115918233, 115918827, 115920029, 115926457, 115926743, 115927845, 115927915, 115929465, 574614, 574676, 574739, 578378, 579110, 579729, 579788, 579911, 581044, 581106, 582092, 582141, 583081, 584003, 585297, 587401, 587669, 587692, 587704, 587859, 588398, 588420, 588493, 589095, 589776, 590176, 591076, 591844, 593058, 593074, 593086, 593100, 593456, 753016, 754063, 754437, 756610; prostaglandin-H2 D-isomerase / glutathione transferase: 100888775, 100888935, 100889420, 100892764, 105446747, 115918029, 575696, 580461, 580774, 581551, 581825, 586571, 590986, 592059, 592441, 752853, 754207, 754374, 754707, 764071; glutathione S-transferase P: 115918957, 580662.
* Bromobenzene-2,3-oxide => Bromobenzene-2,3-dihydrodiol. Bromobenzene-2,3-oxide + H2O <=> Bromobenzene-2,3-dihydrodiol (R07072, EC 3.3.2.9). Catalysed by microsomal epoxide hydrolase: 105437391, 588166.
* Benzo[a]pyrene-7,8-oxide => Benzo[a]pyrene-7,8-dihydrodiol. Benzo[a]pyrene-7,8-oxide + H2O <=> Benzo[a]pyrene-7,8-dihydrodiol (R07082, EC 3.3.2.9). Catalysed by microsomal epoxide hydrolase: 105437391, 588166.
* Benzo[a]pyrene-7,8-dihydrodiol => 7,8-Dihydro-7-hydroxy-8-S-glutathionyl-benzo[a]pyrene. Benzo[a]pyrene-7,8-dihydrodiol + Glutathione <=> 7,8-Dihydro-7-hydroxy-8-S-glutathionyl-benzo[a]pyrene + H2O (R07084, EC 2.5.1.18). Catalysed by glutathione S-transferase: 100893229, 105436784, 105443894, 115917905, 115918233, 115918827, 115920029, 115926457, 115926743, 115927845, 115927915, 115929465, 574614, 574676, 574739, 578378, 579110, 579729, 579788, 579911, 581044, 581106, 582092, 582141, 583081, 584003, 585297, 587401, 587669, 587692, 587704, 587859, 588398, 588420, 588493, 589095, 589776, 590176, 591076, 591844, 593058, 593074, 593086, 593100, 593456, 753016, 754063, 754437, 756610; prostaglandin-H2 D-isomerase / glutathione transferase: 100888775, 100888935, 100889420, 100892764, 105446747, 115918029, 575696, 580461, 580774, 581551, 581825, 586571, 590986, 592059, 592441, 752853, 754207, 754374, 754707, 764071; glutathione S-transferase P: 115918957, 580662.
* Benzo[a]pyrene-4,5-oxide => 4,5-Dihydro-4-hydroxy-5-S-glutathionyl-benzo[a]pyrene. Benzo[a]pyrene-4,5-oxide + Glutathione <=> 4,5-Dihydro-4-hydroxy-5-S-glutathionyl-benzo[a]pyrene (R07083, EC 2.5.1.18). Catalysed by glutathione S-transferase: 100893229, 105436784, 105443894, 115917905, 115918233, 115918827, 115920029, 115926457, 115926743, 115927845, 115927915, 115929465, 574614, 574676, 574739, 578378, 579110, 579729, 579788, 579911, 581044, 581106, 582092, 582141, 583081, 584003, 585297, 587401, 587669, 587692, 587704, 587859, 588398, 588420, 588493, 589095, 589776, 590176, 591076, 591844, 593058, 593074, 593086, 593100, 593456, 753016, 754063, 754437, 756610; prostaglandin-H2 D-isomerase / glutathione transferase: 100888775, 100888935, 100889420, 100892764, 105446747, 115918029, 575696, 580461, 580774, 581551, 581825, 586571, 590986, 592059, 592441, 752853, 754207, 754374, 754707, 764071; glutathione S-transferase P: 115918957, 580662.
* 2,2-Dichloroacetaldehyde => S-(2,2-Dichloro-1-hydroxy)ethyl glutathione. 2,2-Dichloroacetaldehyde + Glutathione <=> S-(2,2-Dichloro-1-hydroxy)ethyl glutathione (R07091, EC 2.5.1.18). Catalysed by glutathione S-transferase: 100893229, 105436784, 105443894, 115917905, 115918233, 115918827, 115920029, 115926457, 115926743, 115927845, 115927915, 115929465, 574614, 574676, 574739, 578378, 579110, 579729, 579788, 579911, 581044, 581106, 582092, 582141, 583081, 584003, 585297, 587401, 587669, 587692, 587704, 587859, 588398, 588420, 588493, 589095, 589776, 590176, 591076, 591844, 593058, 593074, 593086, 593100, 593456, 753016, 754063, 754437, 756610; prostaglandin-H2 D-isomerase / glutathione transferase: 100888775, 100888935, 100889420, 100892764, 105446747, 115918029, 575696, 580461, 580774, 581551, 581825, 586571, 590986, 592059, 592441, 752853, 754207, 754374, 754707, 764071; glutathione S-transferase P: 115918957, 580662.
* 1,1-Dichloroethylene epoxide => 2-(S-Glutathionyl)acetyl chloride. 1,1-Dichloroethylene epoxide + Glutathione <=> 2-(S-Glutathionyl)acetyl chloride + Hydrochloric acid (R07092, EC 2.5.1.18). Catalysed by glutathione S-transferase: 100893229, 105436784, 105443894, 115917905, 115918233, 115918827, 115920029, 115926457, 115926743, 115927845, 115927915, 115929465, 574614, 574676, 574739, 578378, 579110, 579729, 579788, 579911, 581044, 581106, 582092, 582141, 583081, 584003, 585297, 587401, 587669, 587692, 587704, 587859, 588398, 588420, 588493, 589095, 589776, 590176, 591076, 591844, 593058, 593074, 593086, 593100, 593456, 753016, 754063, 754437, 756610; prostaglandin-H2 D-isomerase / glutathione transferase: 100888775, 100888935, 100889420, 100892764, 105446747, 115918029, 575696, 580461, 580774, 581551, 581825, 586571, 590986, 592059, 592441, 752853, 754207, 754374, 754707, 764071; glutathione S-transferase P: 115918957, 580662.
* 2-(S-Glutathionyl)acetyl chloride => 2-(S-Glutathionyl)acetyl glutathione. 2-(S-Glutathionyl)acetyl chloride + Glutathione <=> 2-(S-Glutathionyl)acetyl glutathione + Hydrochloric acid (R07094, EC 2.5.1.18). Catalysed by glutathione S-transferase: 100893229, 105436784, 105443894, 115917905, 115918233, 115918827, 115920029, 115926457, 115926743, 115927845, 115927915, 115929465, 574614, 574676, 574739, 578378, 579110, 579729, 579788, 579911, 581044, 581106, 582092, 582141, 583081, 584003, 585297, 587401, 587669, 587692, 587704, 587859, 588398, 588420, 588493, 589095, 589776, 590176, 591076, 591844, 593058, 593074, 593086, 593100, 593456, 753016, 754063, 754437, 756610; prostaglandin-H2 D-isomerase / glutathione transferase: 100888775, 100888935, 100889420, 100892764, 105446747, 115918029, 575696, 580461, 580774, 581551, 581825, 586571, 590986, 592059, 592441, 752853, 754207, 754374, 754707, 764071; glutathione S-transferase P: 115918957, 580662.
* Chloroacetyl chloride => S-(2-Chloroacetyl)glutathione. Chloroacetyl chloride + Glutathione <=> S-(2-Chloroacetyl)glutathione + Hydrochloric acid (R07093, EC 2.5.1.18). Catalysed by glutathione S-transferase: 100893229, 105436784, 105443894, 115917905, 115918233, 115918827, 115920029, 115926457, 115926743, 115927845, 115927915, 115929465, 574614, 574676, 574739, 578378, 579110, 579729, 579788, 579911, 581044, 581106, 582092, 582141, 583081, 584003, 585297, 587401, 587669, 587692, 587704, 587859, 588398, 588420, 588493, 589095, 589776, 590176, 591076, 591844, 593058, 593074, 593086, 593100, 593456, 753016, 754063, 754437, 756610; prostaglandin-H2 D-isomerase / glutathione transferase: 100888775, 100888935, 100889420, 100892764, 105446747, 115918029, 575696, 580461, 580774, 581551, 581825, 586571, 590986, 592059, 592441, 752853, 754207, 754374, 754707, 764071; glutathione S-transferase P: 115918957, 580662.
* Chloral hydrate => Trichloroethanol. Chloral hydrate + NADH + H+ <=> Trichloroethanol + NAD+ + H2O (R07105, EC 1.1.1.1). Catalysed by S-(hydroxymethyl)glutathione dehydrogenase / alcohol dehydrogenase: adh5 (579220).
* Trichloroethanol <=> Trichloroethanol glucuronide. Trichloroethanol + UDP-glucuronate <=> Trichloroethanol glucuronide + UDP (R07106, EC 2.4.1.17). Catalysed by glucuronosyltransferase: 100888011, 100888948, 100889303, 100892045, 100892570, 100893231, 100893272, 100893671, 105439455, 105443756, 105444322, 105444861, 115917912, 115918426, 115918951, 115919873, 115920758, 115922271, 115924776, 115925289, 115926435, 115926442, 115926443, 115926445, 115926714, 115928711, 575220, 575738, 578573, 578623, 578628, 578924, 580284, 580789, 580846, 581741, 581792, 581841, 581857, 581862, 582057, 582390, 582456, 582820, 582989, 584438, 585947, 586804, 586865, 589187, 589827, 591053, 591823, 592078, 592305, 592931, 592958, 593427, 593640, 755955, 764059.
* Trichloroethene => S-(1,2-Dichlorovinyl)glutathione. Trichloroethene + Glutathione <=> S-(1,2-Dichlorovinyl)glutathione + Hydrochloric acid (R07100, EC 2.5.1.18). Catalysed by glutathione S-transferase: 100893229, 105436784, 105443894, 115917905, 115918233, 115918827, 115920029, 115926457, 115926743, 115927845, 115927915, 115929465, 574614, 574676, 574739, 578378, 579110, 579729, 579788, 579911, 581044, 581106, 582092, 582141, 583081, 584003, 585297, 587401, 587669, 587692, 587704, 587859, 588398, 588420, 588493, 589095, 589776, 590176, 591076, 591844, 593058, 593074, 593086, 593100, 593456, 753016, 754063, 754437, 756610; prostaglandin-H2 D-isomerase / glutathione transferase: 100888775, 100888935, 100889420, 100892764, 105446747, 115918029, 575696, 580461, 580774, 581551, 581825, 586571, 590986, 592059, 592441, 752853, 754207, 754374, 754707, 764071; glutathione S-transferase P: 115918957, 580662.
* 2-Bromoacetaldehyde => S-(Formylmethyl)glutathione. 2-Bromoacetaldehyde + Glutathione <=> S-(Formylmethyl)glutathione + Hydrobromic acid (R07116, EC 2.5.1.18). Catalysed by glutathione S-transferase: 100893229, 105436784, 105443894, 115917905, 115918233, 115918827, 115920029, 115926457, 115926743, 115927845, 115927915, 115929465, 574614, 574676, 574739, 578378, 579110, 579729, 579788, 579911, 581044, 581106, 582092, 582141, 583081, 584003, 585297, 587401, 587669, 587692, 587704, 587859, 588398, 588420, 588493, 589095, 589776, 590176, 591076, 591844, 593058, 593074, 593086, 593100, 593456, 753016, 754063, 754437, 756610; prostaglandin-H2 D-isomerase / glutathione transferase: 100888775, 100888935, 100889420, 100892764, 105446747, 115918029, 575696, 580461, 580774, 581551, 581825, 586571, 590986, 592059, 592441, 752853, 754207, 754374, 754707, 764071; glutathione S-transferase P: 115918957, 580662.
* 1,2-Dibromoethane => Glutathione episulfonium ion. 1,2-Dibromoethane + Glutathione + H+ <=> Glutathione episulfonium ion + 2 Hydrobromic acid (R07113, EC 2.5.1.18). Catalysed by glutathione S-transferase: 100893229, 105436784, 105443894, 115917905, 115918233, 115918827, 115920029, 115926457, 115926743, 115927845, 115927915, 115929465, 574614, 574676, 574739, 578378, 579110, 579729, 579788, 579911, 581044, 581106, 582092, 582141, 583081, 584003, 585297, 587401, 587669, 587692, 587704, 587859, 588398, 588420, 588493, 589095, 589776, 590176, 591076, 591844, 593058, 593074, 593086, 593100, 593456, 753016, 754063, 754437, 756610; prostaglandin-H2 D-isomerase / glutathione transferase: 100888775, 100888935, 100889420, 100892764, 105446747, 115918029, 575696, 580461, 580774, 581551, 581825, 586571, 590986, 592059, 592441, 752853, 754207, 754374, 754707, 764071; glutathione S-transferase P: 115918957, 580662.
* Aflatoxin B1-exo-8,9-epoxide => Aflatoxin B1exo-8,9-epoxide-GSH. Aflatoxin B1-exo-8,9-epoxide + Glutathione <=> Aflatoxin B1exo-8,9-epoxide-GSH (R09409, EC 2.5.1.18). Catalysed by glutathione S-transferase: 100893229, 105436784, 105443894, 115917905, 115918233, 115918827, 115920029, 115926457, 115926743, 115927845, 115927915, 115929465, 574614, 574676, 574739, 578378, 579110, 579729, 579788, 579911, 581044, 581106, 582092, 582141, 583081, 584003, 585297, 587401, 587669, 587692, 587704, 587859, 588398, 588420, 588493, 589095, 589776, 590176, 591076, 591844, 593058, 593074, 593086, 593100, 593456, 753016, 754063, 754437, 756610; prostaglandin-H2 D-isomerase / glutathione transferase: 100888775, 100888935, 100889420, 100892764, 105446747, 115918029, 575696, 580461, 580774, 581551, 581825, 586571, 590986, 592059, 592441, 752853, 754207, 754374, 754707, 764071; glutathione S-transferase P: 115918957, 580662.
* Aflatoxin B1-exo-8,9-epoxide => Aflatoxin B1 diol. Aflatoxin B1-exo-8,9-epoxide + H2O <=> Aflatoxin B1 diol (R09410, EC 3.3.2.9). Catalysed by microsomal epoxide hydrolase: 105437391, 588166.
* 1a,11b-Dihydro-4,9-dimethylbenz[a]anthra[3,4-b]oxirene => trans-3,4-Dihydro-3,4-dihydroxy-7,12-dimethylbenz[a]anthracene. 1a,11b-Dihydro-4,9-dimethylbenz[a]anthra[3,4-b]oxirene + H2O <=> trans-3,4-Dihydro-3,4-dihydroxy-7,12-dimethylbenz[a]anthracene (R09417, EC 3.3.2.9). Catalysed by microsomal epoxide hydrolase: 105437391, 588166.
* 4-(N-Nitrosomethylamino)-1-(3-pyridyl)-1-butanone => 4-(Methylnitrosamino)-1-(3-pyridyl)-1-butanol. 4-(N-Nitrosomethylamino)-1-(3-pyridyl)-1-butanone + NADPH + H+ <=> 4-(Methylnitrosamino)-1-(3-pyridyl)-1-butanol + NADP+ (R09420, EC 1.1.1.146, 1.1.1.184). Catalysed by carbonyl reductase 1: 100889317, 100892458, 105447311, 115926118, 115926133, 574551, 574612, 579824, 592403; corticosteroid 11-beta-dehydrogenase isozyme 1: hsd11b1 (764876).
* Links 4-(Methylnitrosamino)-1-(3-pyridyl)-1-butanol and 4-(Methylnitrosamino)-1-(3-pyridyl)-1-butanol glucuronide. 4-(Methylnitrosamino)-1-(3-pyridyl)-1-butanol + UDP-glucuronate <=> 4-(Methylnitrosamino)-1-(3-pyridyl)-1-butanol glucuronide + UDP (R09426, EC 2.4.1.17). Catalysed by glucuronosyltransferase: 100888011, 100888948, 100889303, 100892045, 100892570, 100893231, 100893272, 100893671, 105439455, 105443756, 105444322, 105444861, 115917912, 115918426, 115918951, 115919873, 115920758, 115922271, 115924776, 115925289, 115926435, 115926442, 115926443, 115926445, 115926714, 115928711, 575220, 575738, 578573, 578623, 578628, 578924, 580284, 580789, 580846, 581741, 581792, 581841, 581857, 581862, 582057, 582390, 582456, 582820, 582989, 584438, 585947, 586804, 586865, 589187, 589827, 591053, 591823, 592078, 592305, 592931, 592958, 593427, 593640, 755955, 764059.
* Links 4-(Methylnitrosamino)-1-(3-pyridyl)-1-butanol and NNAL-N-glucuronide. 4-(Methylnitrosamino)-1-(3-pyridyl)-1-butanol + UDP-glucuronate <=> NNAL-N-glucuronide + UDP (R09427, EC 2.4.1.17). Catalysed by glucuronosyltransferase: 100888011, 100888948, 100889303, 100892045, 100892570, 100893231, 100893272, 100893671, 105439455, 105443756, 105444322, 105444861, 115917912, 115918426, 115918951, 115919873, 115920758, 115922271, 115924776, 115925289, 115926435, 115926442, 115926443, 115926445, 115926714, 115928711, 575220, 575738, 578573, 578623, 578628, 578924, 580284, 580789, 580846, 581741, 581792, 581841, 581857, 581862, 582057, 582390, 582456, 582820, 582989, 584438, 585947, 586804, 586865, 589187, 589827, 591053, 591823, 592078, 592305, 592931, 592958, 593427, 593640, 755955, 764059.
* 7,12-Dimethylbenz[a]anthracene 5,6-oxide => trans-5,6-Dihydro-5,6-dihydroxy-7,12-dimethylbenz[a]anthracene. 7,12-Dimethylbenz[a]anthracene 5,6-oxide + H2O <=> trans-5,6-Dihydro-5,6-dihydroxy-7,12-dimethylbenz[a]anthracene (R09443, EC 3.3.2.9). Catalysed by microsomal epoxide hydrolase: 105437391, 588166.

Compounds on the reference map, across all species
Nicotine; Naphthalene; 1,4-Naphthoquinone; Naphthalene-1,2-diol; 1,2-Dihydronaphthalene-1,2-diol; Chloroacetic acid; Trichloroethene; Aflatoxin B1; Chloral hydrate; Trichloroethanol; Benzo[a]pyrene; Bromobenzene; 1,2-Dibromoethane; TCE epoxide; Dichloroacetate; Trichloroacetate; Aflatoxin B1exo-8,9-epoxide-GSH; 2-Naphthol; 1-Naphthol; 1,1-Dichloroethylene; 1-Nitronaphthalene; 4-Bromophenol; 9-Hydroxybenzo[a]pyrene; 1,2-Naphthoquinone; 1,2-Dihydroxy-3,4-epoxy-1,2,3,4-tetrahydronaphthalene; 1,4-Dihydroxynaphthalene; (1R,2S)-Naphthalene 1,2-oxide; (1S,2R)-Naphthalene 1,2-oxide; 1-Nitrosonaphthalene; N-Hydroxy-1-aminonaphthalene; 1-Naphthylamine; (1R)-Hydroxy-(2R)-glutathionyl-1,2-dihydronaphthalene; (1S)-Hydroxy-(2S)-glutathionyl-1,2-dihydronaphthalene; (1R)-Glutathionyl-(2R)-hydroxy-1,2-dihydronaphthalene; (1R)-Hydroxy-(2R)-N-acetyl-L-cysteinyl-1,2-dihydronaphthalene; (1R)-N-Acetyl-L-cysteinyl-(2R)-hydroxy-1,2-dihydronaphthalene; (1S)-Hydroxy-(2S)-N-acetyl-L-cysteinyl-1,2-dihydronaphthalene; (1R,2R)-3-[(1,2-Dihydro-2-hydroxy-1-naphthalenyl)thio]-2-oxopropanoic acid; 1-Nitronaphthalene-5,6-oxide; 1-Nitro-5,6-dihydroxy-dihydronaphthalene; 1-Nitronaphthalene-7,8-oxide; 1-Nitro-7-hydroxy-8-glutathionyl-7,8-dihydronaphthalene; 1-Nitro-7-glutathionyl-8-hydroxy-7,8-dihydronaphthalene; 1-Nitro-5-hydroxy-6-glutathionyl-5,6-dihydronaphthalene; 1-Nitro-5-glutathionyl-6-hydroxy-5,6-dihydronaphthalene; Bromobenzene-3,4-oxide; Bromobenzene-2,3-oxide; 2-Bromophenol; Bromobenzene-2,3-dihydrodiol; 4-Bromocatechol; Bromobenzene-3,4-dihydrodiol; 4-Bromophenol-2,3-epoxide; 4-Bromo-3,5-cyclohexadiene-1,2-dione; 3,4-Dihydro-3-hydroxy-4-S-glutathionyl bromobenzene; 2,3-Dihydro-2-S-glutathionyl-3-hydroxy bromobenzene; Benzo[a]pyrene-9,10-oxide; Benzo[a]pyrene-7,8-oxide; Benzo[a]pyrene-4,5-oxide; Benzo[a]pyrene-7,8-dihydrodiol; Benzo[a]pyrene-7,8-dihydrodiol-9,10-oxide; 9-Hydroxybenzo[a]pyrene-4,5-oxide; 4,5-Dihydro-4-hydroxy-5-S-glutathionyl-benzo[a]pyrene; 7,8-Dihydro-7-hydroxy-8-S-glutathionyl-benzo[a]pyrene; 1,1-Dichloroethylene epoxide; 2,2-Dichloroacetaldehyde; Chloroacetyl chloride; 2,2-Dichloro-1,1-ethanediol; S-(2,2-Dichloro-1-hydroxy)ethyl glutathione; 2-S-Glutathionyl acetate; 2-(S-Glutathionyl)acetyl glutathione; S-(2-Chloroacetyl)glutathione; 2-(S-Glutathionyl)acetyl chloride; Chloral; Dichloroacetyl chloride; S-(1,2-Dichlorovinyl)glutathione; Trichloroethanol glucuronide; 2-Bromoacetaldehyde; S-(Formylmethyl)glutathione; Thiodiacetic acid; Thiodiacetic acid sulfoxide; Glutathione episulfonium ion; S-(2-Hydroxyethyl)glutathione; S-(2-Hydroxyethyl)-N-acetyl-L-cysteine; S-[2-(N7-Guanyl)ethyl]-N-acetyl-L-cysteine; 4-(N-Nitrosomethylamino)-1-(3-pyridyl)-1-butanone; Aflatoxin M1; 7,12-Dimethylbenz[a]anthracene; 1a,11b-Dihydro-4,9-dimethylbenz[a]anthra[3,4-b]oxirene; trans-3,4-Dihydro-3,4-dihydroxy-7,12-dimethylbenz[a]anthracene; (1aalpha,2beta,3alpha,11calpha)-1a,2,3,11c-Tetrahydro-6,11-dimethylbenzo[6,7]phenanthro[3,4-b]oxirene-2,3-diol; 7-Hydroxymethyl-12-methylbenz[a]anthracene; 7-Hydroxymethyl-12-methylbenz[a]anthracene sulfate; 4-[(Hydroxymethyl)nitrosoamino]-1-(3-pyridinyl)-1-butanone; 4-(Nitrosoamino)-1-(3-pyridinyl)-1-butanone; 4-Hydroxy-1-(3-pyridinyl)-1-butanone; 4-Hydroxy-4-(methylnitrosoamino)-1-(3-pyridinyl)-1-butanone; 4-Oxo-1-(3-pyridyl)-1-butanone; N-Nitrosomethanamine; 3-Succinoylpyridine; 4-(Methylnitrosamino)-1-(3-pyridyl)-1-butanol; 1-(Methylnitrosoamino)-4-(3-pyridinyl)-1,4-butanediol; 5-(3-Pyridyl)-2-hydroxytetrahydrofuran; gamma-Hydroxy-3-pyridinebutanoate; alpha-[3-[(Hydroxymethyl)nitrosoamino]propyl]-3-pyridinemethanol; alpha-[3-(Nitrosoamino)propyl]-3-pyridinemethanol; 1-(3-Pyridinyl)-1,4-butanediol; Aflatoxin Q1; Aflatoxin B1-exo-8,9-epoxide; Aflatoxin B1 diol; Aflatoxin B1 dialdehyde; 6-[2,3-Dihydroxy-1-(hydroxymethyl)propyl]-1,2-dihydro-7-hydroxy-9-methoxy-cyclopenta[c][1]benzopyran-3,4-dione; 1,2,3,4-Tetrahydro-alpha,7-dihydroxy-beta-(hydroxymethyl)-9-methoxy-3,4-dioxocyclopenta[c][1]benzopyran-6-propanal; alpha-(1,2-Dihydroxyethyl)-1,2,3,4-tetrahydro-7-hydroxy-9-methoxy-3,4-dioxocyclopenta[c][1]benzopyran-6-acetaldehyde; Aflatoxin-M1-8,9-epoxide; Aflatoxin B1-endo-8,9-epoxide; 4-(Methylnitrosamino)-1-(1-oxido-3-pyridinyl)-1-butanone; 4-(Methylnitrosamino)-1-(3-pyridyl-N-oxide)-1-butanol; 7,12-Dimethylbenz[a]anthracene 5,6-oxide; 4-(Methylnitrosamino)-1-(3-pyridyl)-1-butanol glucuronide; NNAL-N-glucuronide; trans-5,6-Dihydro-5,6-dihydroxy-7,12-dimethylbenz[a]anthracene
